UDP-alpha-D-xylose biosynthesis in Haematococcus lacustris

Class: Nucleotide-sugar biosynthesis. Proteins placed by automatic annotation (unreviewed entries).

Other members. Genes: HaLaN_18619 (A0A699ZF54)
